DNA damage response > homologous recombination repair (HR) > Smc5-Smc6 complex > NSE1-NSE3-NSE4 subcomplex > component NSE3
Actinidia chinensis, MapMan bin assignment (PLAZA 5.0)

Identifier: 14.3.6.2.3
Parent bin: DNA damage response > homologous recombination repair (HR) > Smc5-Smc6 complex > NSE1-NSE3-NSE4 subcomplex

Genes assigned to this bin (1):
- Actinidia33490
